Organism: Photobacterium gaetbulicola Gung47. Proteins placed by automatic annotation (unreviewed entries).

Sub-pathway: CTP from cytidine
Step 1 of 3: uridine/cytidine kinase (EC 2.7.1.48). Genes: udk (H744_2c2636, A0A0C5WSG4)
  uridine + ATP = UMP + ADP + H(+) [RHEA:16825]
  cytidine + ATP = CMP + ADP + H(+) [RHEA:24674]

Pathway: CTP biosynthesis via salvage pathway (pyrimidine metabolism) in Photobacterium gaetbulicola Gung47.
